A KEGG organism pathway
Organism: Streptomyces lavendulae subsp. lavendulae (Prokaryotes > Bacteria > Actinomycetota > Streptomyces)
Genes are placed on KEGG's reference pathway by orthology. The organism may not use every step.

Reaction sequence 1:
1) L-Aspartate => 4-Phospho-L-aspartate. ATP + L-Aspartate <=> ADP + 4-Phospho-L-aspartate (R00480, EC 2.7.2.4). Catalysed by aspartate kinase: ask (SLAV_20510).
2) 4-Phospho-L-aspartate => L-Aspartate 4-semialdehyde. L-Aspartate 4-semialdehyde + Orthophosphate + NADP+ <=> 4-Phospho-L-aspartate + NADPH + H+ (R02291, EC 1.2.1.11). Catalysed by aspartate-semialdehyde dehydrogenase: asd1 (SLAV_20515), asd2 (SLAV_24340).
3) L-Aspartate 4-semialdehyde => (2S,4S)-4-Hydroxy-2,3,4,5-tetrahydrodipicolinate. L-Aspartate 4-semialdehyde + Pyruvate <=> (2S,4S)-4-Hydroxy-2,3,4,5-tetrahydrodipicolinate + H2O (R10147, EC 4.3.3.7). Catalysed by 4-hydroxy-tetrahydrodipicolinate synthase: dapA1 (SLAV_04605), dapA2 (SLAV_11235).
4) (2S,4S)-4-Hydroxy-2,3,4,5-tetrahydrodipicolinate => 2,3,4,5-Tetrahydrodipicolinate. 2,3,4,5-Tetrahydrodipicolinate + NAD+ + H2O <=> (2S,4S)-4-Hydroxy-2,3,4,5-tetrahydrodipicolinate + NADH + H+ (R04198, EC 1.17.1.8). Catalysed by 4-hydroxy-tetrahydrodipicolinate reductase: dapB (SLAV_11260). Alternatively: 2,3,4,5-Tetrahydrodipicolinate + NADP+ + H2O <=> (2S,4S)-4-Hydroxy-2,3,4,5-tetrahydrodipicolinate + NADPH + H+ (R04199, EC 1.17.1.8). Catalysed by 4-hydroxy-tetrahydrodipicolinate reductase: dapB.
5) 2,3,4,5-Tetrahydrodipicolinate => N-Succinyl-2-L-amino-6-oxoheptanedioate. Succinyl-CoA + 2,3,4,5-Tetrahydrodipicolinate + H2O <=> CoA + N-Succinyl-2-L-amino-6-oxoheptanedioate (R04365, EC 2.3.1.117). Catalysed by 2,3,4,5-tetrahydropyridine-2,6-dicarboxylate N-succinyltransferase: dapD (SLAV_28005).
6) N-Succinyl-2-L-amino-6-oxoheptanedioate <=> N-Succinyl-LL-2,6-diaminoheptanedioate. N-Succinyl-LL-2,6-diaminoheptanedioate + 2-Oxoglutarate <=> N-Succinyl-2-L-amino-6-oxoheptanedioate + L-Glutamate (R04475, EC 2.6.1.17). Catalysed by acetylornithine/N-succinyldiaminopimelate aminotransferase: argD2 (SLAV_29590); N-succinyldiaminopimelate aminotransferase: dapC (SLAV_20295).
7) N-Succinyl-LL-2,6-diaminoheptanedioate => LL-2,6-Diaminoheptanedioate. N-Succinyl-LL-2,6-diaminoheptanedioate + H2O <=> Succinate + LL-2,6-Diaminoheptanedioate (R02734, EC 3.5.1.18). Catalysed by succinyl-diaminopimelate desuccinylase: dapE3 (SLAV_13935).
8) LL-2,6-Diaminoheptanedioate <=> meso-2,6-Diaminoheptanedioate (R02735, EC 5.1.1.7). Catalysed by diaminopimelate epimerase: dapF (SLAV_10940).
9) meso-2,6-Diaminoheptanedioate => L-Lysine. meso-2,6-Diaminoheptanedioate <=> L-Lysine + CO2 (R00451, EC 4.1.1.20). Catalysed by diaminopimelate decarboxylase: lysA1 (SLAV_05470), lysA2 (SLAV_13000), lysA3 (SLAV_22685), lysA4 (SLAV_31595).

Further reactions:
- 2-Oxoadipate <=> L-2-Aminoadipate. L-2-Aminoadipate + 2-Oxoglutarate <=> 2-Oxoadipate + L-Glutamate (R01939, EC 2.6.1.39). Catalysed by 2-aminoadipate transaminase: lysN2 (SLAV_21875).
- N6-(L-1,3-Dicarboxypropyl)-L-lysine <=> L-Lysine. N6-(L-1,3-Dicarboxypropyl)-L-lysine + NAD+ + H2O <=> L-Lysine + 2-Oxoglutarate + NADH + H+ (R00715, EC 1.5.1.7). Catalysed by saccharopine dehydrogenase (NAD+, L-lysine forming): SLAV_08715, SLAV_39975.
- meso-2,6-Diaminoheptanedioate => UDP-N-acetylmuramoyl-L-alanyl-gamma-D-glutamyl-meso-2,6-diaminopimelate. ATP + UDP-N-acetylmuramoyl-L-alanyl-D-glutamate + meso-2,6-Diaminoheptanedioate <=> ADP + Orthophosphate + UDP-N-acetylmuramoyl-L-alanyl-gamma-D-glutamyl-meso-2,6-diaminopimelate (R02788, EC 6.3.2.13). Catalysed by UDP-N-acetylmuramoyl-L-alanyl-D-glutamate--2,6-diaminopimelate ligase: murE1 (SLAV_05410), murE2 (SLAV_26790).
- UDP-N-acetylmuramoyl-L-alanyl-gamma-D-glutamyl-meso-2,6-diaminopimelate => UDP-N-acetylmuramoyl-L-alanyl-D-glutamyl-6-carboxy-L-lysyl-D-alanyl-D-alanine. ATP + UDP-N-acetylmuramoyl-L-alanyl-gamma-D-glutamyl-meso-2,6-diaminopimelate + D-Alanyl-D-alanine <=> ADP + Orthophosphate + UDP-N-acetylmuramoyl-L-alanyl-D-glutamyl-6-carboxy-L-lysyl-D-alanyl-D-alanine (R04617, EC 6.3.2.10). Catalysed by UDP-N-acetylmuramoyl-tripeptide--D-alanyl-D-alanine ligase: murF1 (SLAV_00285), murF2 (SLAV_26795), murF3 (SLAV_39105).
- L-Homoserine <=> L-Aspartate 4-semialdehyde. L-Homoserine + NAD+ <=> L-Aspartate 4-semialdehyde + NADH + H+ (R01773, EC 1.1.1.3). Catalysed by homoserine dehydrogenase: hom (SLAV_12995).
- L-Homoserine <=> L-Aspartate 4-semialdehyde. L-Homoserine + NADP+ <=> L-Aspartate 4-semialdehyde + NADPH + H+ (R01775, EC 1.1.1.3). Catalysed by homoserine dehydrogenase: hom.

This pathway is Lysine biosynthesis - Streptomyces lavendulae subsp. lavendulae.
KEGG pathway slx00300
Class: Metabolism > Amino acid metabolism

Modules complete in this genome:
- Lysine biosynthesis, succinyl-DAP pathway, aspartate => lysine (M00016)
